# Phytohormone action > signalling peptides

Organism: Malus domestica
Source: MapMan bin assignment (PLAZA 5.0)

Phytohormone action > signalling peptides > NCRP (non-cysteine-rich-peptide) category (109):
MD14G1221300 MD05G1035300 MD02G1122600 MD10G1037600 MD02G1169400 MD13G1023500 MD15G1300000 MD13G1053700 MD16G1007600 MD06G1137000 MD15G1394300 MD07G1201200 MD15G1123700 MD10G1115100 MD11G1272900 MD16G1055300 MD02G1062300 MD10G1225500 MD12G1175700 MD16G1082900 MD16G1007400 MD12G1175200 MD11G1038100 MD13G1001800 MD15G1394100
MD15G1066300 MD10G1275500 MD02G1013800 MD02G1016300 MD05G1018000 MD15G1281800 MD05G1002900 MD05G1309900 MD05G1061400 MD09G1171200 MD16G1236300 MD06G1232300 MD10G1069300 MD15G1304600 MD05G1020400 MD05G1105500 MD06G1210600 MD11G1210900 MD12G1114900 MD03G1251700 MD09G1042500 MD03G1134700 MD00G1164700 MD05G1112600 MD10G1110000
MD10G1288500 MD08G1087000 MD08G1210000 MD07G1251900 MD15G1071700 MD09G1083800 MD12G1175900 MD03G1036900 MD04G1094700 MD02G1038100 MD13G1083500 MD08G1217600 MD17G1067000 MD13G1088300 MD15G1160900 MD16G1048200 MD01G1198500 MD01G1136300 MD02G1179300 MD01G1015700 MD08G1210400 MD11G1157500 MD16G1007500 MD11G1096600 MD07G1116200
MD00G1115000 MD08G1142500 MD01G1010200 MD02G1194100 MD08G1079100 MD10G1169800 MD16G1026400 MD06G1170200 MD14G1016200 MD07G1266400 MD01G1103800 MD01G1181700 MD02G1189200 MD00G1057600 MD15G1281900 MD15G1335300 MD00G1221100 MD17G1044000 MD08G1147800 MD12G1018200 MD13G1009400 MD11G1251700 MD03G1087500 MD04G1206200 MD05G1243600
MD15G1289400 MD12G1176400 MD13G1046500 MD00G1009200 MD13G1056400 MD14G1151800 MD07G1170600 MD13G1055500 MD15G1119000

Phytohormone action > signalling peptides > CRP (cysteine-rich-peptide) category (126):
MD16G1025200 MD17G1062200 MD09G1038300 MD09G1089600 MD05G1281800 MD04G1009200 MD04G1176400 MD09G1038100 MD07G1060200 MD02G1018900 MD00G1078200 MD10G1252700 MD10G1153200 MD04G1009300 MD13G1199400 MD15G1012600 MD03G1228400 MD15G1322000 MD17G1063000 MD09G1263900 MD07G1259500 MD03G1103600 MD01G1207700 MD15G1012500 MD17G1062300
MD12G1243300 MD08G1108300 MD17G1062100 MD16G1086000 MD03G1042000 MD15G1049300 MD00G1092400 MD17G1060300 MD11G1042800 MD04G1017300 MD08G1071900 MD09G1245200 MD02G1132400 MD11G1055500 MD10G1325300 MD17G1240900 MD15G1073900 MD17G1041500 MD17G1212400 MD17G1061900 MD10G1292800 MD02G1193400 MD07G1278300 MD16G1025500 MD17G1142500
MD02G1030200 MD02G1132300 MD03G1197000 MD03G1171400 MD03G1284900 MD15G1012300 MD17G1063200 MD17G1039400 MD09G1190400 MD15G1171700 MD16G1199100 MD05G1060800 MD11G1238700 MD04G1018100 MD14G1205200 MD09G1156200 MD10G1324900 MD09G1069400 MD11G1304400 MD17G1210000 MD07G1060300 MD08G1089100 MD15G1285000 MD17G1079000 MD00G1092500
MD14G1081900 MD10G1325000 MD13G1281800 MD05G1350400 MD16G1169200 MD17G1237000 MD10G1105400 MD15G1088900 MD13G1086500 MD15G1340900 MD10G1292900 MD11G1117300 MD15G1246100 MD14G1200300 MD17G1039200 MD02G1173500 MD00G1116200 MD10G1068600 MD16G1024600 MD10G1325200 MD13G1154700 MD08G1088900 MD05G1163400 MD10G1029400 MD15G1289500
MD09G1248000 MD04G1226200 MD03G1221300 MD07G1191300 MD09G1069300 MD12G1213600 MD09G1051300 MD17G1063600 MD12G1190700 MD05G1093700 MD08G1089300 MD05G1350500 MD10G1325100 MD01G1033300 MD04G1201100 MD13G1285300 MD07G1186200 MD11G1212900 MD11G1213000 MD01G1001000 MD17G1259200 MD13G1168800 MD03G1063600 MD05G1350300 MD15G1012400
MD11G1211300

Identifier: 11.10
Parent bin: Phytohormone action
Child terms with annotated genes: Phytohormone action > signalling peptides > NCRP (non-cysteine-rich-peptide) category (109); Phytohormone action > signalling peptides > CRP (cysteine-rich-peptide) category (126)
